Spermidine biosynthesis in Peptacetobacter hiranonis DSM 13275

Class: Amine and polyamine biosynthesis. Proteins placed by automatic annotation (unreviewed entries).

Sub-pathway: spermidine from putrescine
Step 1 of 1: spermidine synthase (EC 2.5.1.16). Genes: speE (CLOHIR_00831, B6FY80)
  S-adenosyl 3-(methylsulfanyl)propylamine + putrescine = S-methyl-5'-thioadenosine + spermidine + H(+) [RHEA:12721]
